A KEGG organism pathway
Organism: Lysinibacillus sp. B2A1 (Prokaryotes > Bacteria > Bacilli > Lysinibacillus)
Genes are placed on KEGG's reference pathway by orthology. The organism may not use every step.

[Reactions]
* Succinate + Quinone => Fumarate + Hydroquinone. Quinone + Succinate <=> Hydroquinone + Fumarate (R02164, EC 1.3.5.1). Catalysed by succinate dehydrogenase flavoprotein subunit: C3943_10660; succinate dehydrogenase iron-sulfur subunit: C3943_10665; succinate dehydrogenase cytochrome b subunit: C3943_10655.

[Other genes on the map]
* C3943_01865: pyridine nucleotide-disulfide oxidoreductase [K03885; EC 1.6.5.9]
* C3943_25195: hypothetical protein [K03885; EC 1.6.5.9]
* C3943_08625: menaquinol-cytochrome C reductase [K03886; EC 7.1.1.8]
* C3943_08630: cytochrome b6 [K03887; EC 7.1.1.8]
* C3943_08635: cytochrome C oxidase Cbb3 [K03888; EC 7.1.1.8]
* C3943_05300: protoheme IX farnesyltransferase [K02257; EC 2.5.1.141]
* C3943_12715: protoheme IX farnesyltransferase [K02257; EC 2.5.1.141]
* C3943_05320: cytochrome B6 [K02277; EC 7.1.1.9]
* C3943_05315: cytochrome (ubi)quinol oxidase subunit III [K02276; EC 7.1.1.9]
* ctaD (C3943_05310): cytochrome c oxidase subunit I [K02274; EC 7.1.1.9]
* C3943_09580: cytochrome C [K02274; EC 7.1.1.9]
* coxB (C3943_05305): cytochrome c oxidase subunit II [K02275; EC 7.1.1.9]
* C3943_09585: cytochrome B5 [K02275; EC 7.1.1.9]
* C3943_05295: heme A synthase [K02259; EC 1.17.99.9]
* qoxD (C3943_11185): cytochrome aa3 quinol oxidase subunit IV [K02829; EC 7.1.1.5]
* qoxD (C3943_16705): cytochrome aa3 quinol oxidase subunit IV [K02829; EC 7.1.1.5]
* qoxC (C3943_11190): cytochrome aa3 quinol oxidase subunit III [K02828; EC 7.1.1.5]
* qoxC (C3943_16700): cytochrome aa3 quinol oxidase subunit III [K02828; EC 7.1.1.5]
* qoxB (C3943_11195): cytochrome aa3 quinol oxidase subunit I [K02827; EC 7.1.1.5]
* qoxB (C3943_16695): cytochrome aa3 quinol oxidase subunit I [K02827; EC 7.1.1.5]
* qoxA (C3943_11200): cytochrome aa3 quinol oxidase subunit II [K02826; EC 7.1.1.5]
* qoxA (C3943_16690): cytochrome aa3 quinol oxidase subunit II [K02826; EC 7.1.1.5]
* C3943_23625: cytochrome ubiquinol oxidase subunit I [K00425; EC 7.1.1.7]
* C3943_23620: cytochrome D ubiquinol oxidase subunit II [K00426; EC 7.1.1.7]
* C3943_03565: F0F1 ATP synthase subunit alpha [K02111; EC 7.1.2.2, 7.2.2.1]
* atpD (C3943_03575): F0F1 ATP synthase subunit beta [K02112; EC 7.1.2.2, 7.2.2.1]
* C3943_03570: F0F1 ATP synthase subunit gamma [K02115]
* C3943_03560: F0F1 ATP synthase subunit delta [K02113]
* C3943_03580: F0F1 ATP synthase subunit epsilon [K02114]
* C3943_03545: F0F1 ATP synthase subunit A [K02108]
* atpF (C3943_03555): ATP synthase F0 subunit B [K02109]
* C3943_03550: F0F1 ATP synthase subunit C [K02110]
* C3943_24550: manganese-dependent inorganic pyrophosphatase [K15986; EC 3.6.1.1]
* C3943_22390: pyrophosphatase PpaX [K06019; EC 3.6.1.1]
* C3943_04835: RNA degradosome polyphosphate kinase [K00937; EC 2.7.4.1]

Name of this pathway: Oxidative phosphorylation - Lysinibacillus sp. B2A1
KEGG pathway lyb00190
Class: Metabolism > Energy metabolism

[Modules complete in this genome]
* Cytochrome bc1 complex respiratory unit (M00151)
* Cytochrome c oxidase, prokaryotes (M00155)
* Cytochrome aa3-600 menaquinol oxidase (M00416)
* F-type ATPase, prokaryotes and chloroplasts (M00157)
